Organism: Neotabrizicola shimadae. Proteins placed by automatic annotation (unreviewed entries).

Other members. Genes: menC (JO391_16735, A0A8G0ZSR7)

Pathway: 1,4-dihydroxy-2-naphthoate biosynthesis (quinol/quinone metabolism) in Neotabrizicola shimadae.
